L-phenylalanine degradation in Janthinobacterium svalbardense

Class: Amino-acid degradation. Proteins placed by automatic annotation (unreviewed entries).

Sub-pathway: acetoacetate and fumarate from L-phenylalanine
Step 4 of 6: homogentisate 1,2-dioxygenase (EC 1.13.11.5). Genes: hmgA (CNX70_16855, A0A290WXP5)
  homogentisate + O2 = 4-maleylacetoacetate + H(+) [RHEA:15449]
